A KEGG organism pathway
Organism: Nitrosarchaeum sp. AC2 (Prokaryotes > Archaea > Nitrososphaerota > Nitrosarchaeum)
Derived from the reference map by orthology, which does not show that the pathway is active here.

[Reaction sequence 1]
1. Pyruvate => (S)-2-Acetolactate. (S)-2-Acetolactate + CO2 <=> 2 Pyruvate (R00226, EC 2.2.1.6). Catalysed by acetolactate synthase I/II/III large subunit: ilvB (DSQ20_06730); acetolactate synthase I/III small subunit: DSQ20_06725.
2. (S)-2-Acetolactate <=> 3-Hydroxy-3-methyl-2-oxobutanoic acid (R05071, EC 1.1.1.86). Catalysed by ketol-acid reductoisomerase: DSQ20_06240.
3. 3-Hydroxy-3-methyl-2-oxobutanoic acid <=> (R)-2,3-Dihydroxy-3-methylbutanoate. (R)-2,3-Dihydroxy-3-methylbutanoate + NADP+ <=> 3-Hydroxy-3-methyl-2-oxobutanoic acid + NADPH + H+ (R04440, EC 1.1.1.86). Catalysed by ketol-acid reductoisomerase: DSQ20_06240.
Alternative to steps 2-3: (S)-2-Acetolactate => (R)-2,3-Dihydroxy-3-methylbutanoate. (R)-2,3-Dihydroxy-3-methylbutanoate + NADP+ <=> (S)-2-Acetolactate + NADPH + H+ (R04439, EC 1.1.1.86). Catalysed by ketol-acid reductoisomerase: DSQ20_06240.
4. (R)-2,3-Dihydroxy-3-methylbutanoate => 3-Methyl-2-oxobutanoic acid. (R)-2,3-Dihydroxy-3-methylbutanoate <=> 3-Methyl-2-oxobutanoic acid + H2O (R04441, EC 4.2.1.9). Catalysed by dihydroxy-acid dehydratase: ilvD (DSQ20_04240).
5. 3-Methyl-2-oxobutanoic acid => L-Valine. L-Valine + 2-Oxoglutarate <=> 3-Methyl-2-oxobutanoic acid + L-Glutamate (R01214, EC 2.6.1.42). Catalysed by branched-chain amino acid aminotransferase: DSQ20_01475, DSQ20_01095.
6. New starting compound: 2-Oxobutanoate => (S)-2-Aceto-2-hydroxybutanoate. Pyruvate + 2-Oxobutanoate <=> (S)-2-Aceto-2-hydroxybutanoate + CO2 (R08648, EC 2.2.1.6). Catalysed by acetolactate synthase I/II/III large subunit: ilvB; acetolactate synthase I/III small subunit: DSQ20_06725.
7. (S)-2-Aceto-2-hydroxybutanoate <=> (R)-3-Hydroxy-3-methyl-2-oxopentanoate (R05069, EC 1.1.1.86). Catalysed by ketol-acid reductoisomerase: DSQ20_06240.
8. (R)-3-Hydroxy-3-methyl-2-oxopentanoate <=> (R)-2,3-Dihydroxy-3-methylpentanoate. (R)-2,3-Dihydroxy-3-methylpentanoate + NADP+ <=> (R)-3-Hydroxy-3-methyl-2-oxopentanoate + NADPH + H+ (R05068, EC 1.1.1.86). Catalysed by ketol-acid reductoisomerase: DSQ20_06240.
9. (R)-2,3-Dihydroxy-3-methylpentanoate => (S)-3-Methyl-2-oxopentanoic acid. (R)-2,3-Dihydroxy-3-methylpentanoate <=> (S)-3-Methyl-2-oxopentanoic acid + H2O (R05070, EC 4.2.1.9). Catalysed by dihydroxy-acid dehydratase: ilvD.
10. (S)-3-Methyl-2-oxopentanoic acid => L-Isoleucine. L-Isoleucine + 2-Oxoglutarate <=> (S)-3-Methyl-2-oxopentanoic acid + L-Glutamate (R02199, EC 2.6.1.42). Catalysed by branched-chain amino acid aminotransferase: DSQ20_01475, DSQ20_01095.

[Reaction sequence 2]
1. 3-Methyl-2-oxobutanoic acid + Acetyl-CoA => alpha-Isopropylmalate. alpha-Isopropylmalate + CoA <=> Acetyl-CoA + 3-Methyl-2-oxobutanoic acid + H2O (R01213, EC 2.3.3.13). Catalysed by 2-isopropylmalate synthase: DSQ20_06720.
2. alpha-Isopropylmalate <=> (2R,3S)-3-Isopropylmalate. alpha-Isopropylmalate <=> 2-Isopropylmaleate + H2O (R03968, EC 4.2.1.33). Catalysed by 3-isopropylmalate/(R)-2-methylmalate dehydratase large subunit: DSQ20_02350, leuC (DSQ20_02360); 3-isopropylmalate/(R)-2-methylmalate dehydratase small subunit: leuD (DSQ20_02355), leuD (DSQ20_02365). Then: (2R,3S)-3-Isopropylmalate <=> 2-Isopropylmaleate + H2O (R04001, EC 4.2.1.33). Catalysed by 3-isopropylmalate/(R)-2-methylmalate dehydratase large subunit: DSQ20_02350, leuC; 3-isopropylmalate/(R)-2-methylmalate dehydratase small subunit: leuD.
3. (2R,3S)-3-Isopropylmalate => 4-Methyl-2-oxopentanoate. (2R,3S)-3-Isopropylmalate + NAD+ <=> (2S)-2-Isopropyl-3-oxosuccinate + NADH + H+ (R04426, EC 1.1.1.85). Catalysed by 3-isopropylmalate dehydrogenase: DSQ20_06715. Then: 4-Methyl-2-oxopentanoate + CO2 <=> (2S)-2-Isopropyl-3-oxosuccinate (R01652). Non-enzymatic.

[Reaction sequence 3 (genes listed for only part of it)]
1. Pyruvate => (R)-2-Methylmalate. Reaction R07399. No gene is listed for this step.
2. (R)-2-Methylmalate => 2-Methylmaleate. (R)-2-Methylmalate <=> 2-Methylmaleate + H2O (R03896, EC 4.2.1.35). Catalysed by 3-isopropylmalate/(R)-2-methylmalate dehydratase large subunit: DSQ20_02350, leuC; 3-isopropylmalate/(R)-2-methylmalate dehydratase small subunit: leuD.
3. 2-Methylmaleate => D-erythro-3-Methylmalate. 2-Methylmaleate + H2O <=> D-erythro-3-Methylmalate (R03898, EC 4.2.1.35). Catalysed by 3-isopropylmalate/(R)-2-methylmalate dehydratase large subunit: DSQ20_02350, leuC; 3-isopropylmalate/(R)-2-methylmalate dehydratase small subunit: leuD.
4. D-erythro-3-Methylmalate => 2-Oxobutanoate. 2-Oxobutanoate + CO2 + NADH + H+ <=> D-erythro-3-Methylmalate + NAD+ (R00994, EC 1.1.1.85). Catalysed by 3-isopropylmalate dehydrogenase: DSQ20_06715.

[Further reactions]
3-Methyl-2-oxobutanoic acid <=> L-Valine. L-Valine + Pyruvate <=> 3-Methyl-2-oxobutanoic acid + L-Alanine (R01215, EC 2.6.1.66). Catalysed by alanine-synthesizing transaminase: DSQ20_01015.
L-Leucine <=> 4-Methyl-2-oxopentanoate. L-Leucine + 2-Oxoglutarate <=> 4-Methyl-2-oxopentanoate + L-Glutamate (R01090, EC 2.6.1.42). Catalysed by branched-chain amino acid aminotransferase: DSQ20_01475, DSQ20_01095.

Name of this pathway: Valine, leucine and isoleucine biosynthesis - Nitrosarchaeum sp. AC2
KEGG pathway nic00290
Class: Metabolism > Amino acid metabolism

[Modules complete in this genome]
Valine/isoleucine biosynthesis, pyruvate => valine / 2-oxobutanoate => isoleucine (M00019)
Leucine biosynthesis, 2-oxoisovalerate => 2-oxoisocaproate (M00432)
